Mycolic acid biosynthesis in Micromonospora citrea

Class: Lipid metabolism. Proteins placed by automatic annotation (unreviewed entries).

Member: enoyl-[acyl-carrier-protein] reductase (NADH) (EC 1.3.1.9). Genes: GA0070606_5256 (A0A1C6VUX4)
  a 2,3-saturated acyl-[ACP] + NAD(+) = a (2E)-enoyl-[ACP] + NADH + H(+) [RHEA:10240]
